External stimuli response > temperature > heat response > monogalactosyldiacylglycerol lipase (HIL1)
Aquilegia oxysepala, MapMan bin assignment (PLAZA 5.0)

Identifier: 26.4.2.2
Parent bin: External stimuli response > temperature > heat response

Genes assigned to this bin (1):
- Aqoxy5G00088
